Organism: Methylobacterium currus. Proteins placed by automatic annotation (unreviewed entries).

Member: apolipoprotein N-acyltransferase (EC 2.3.1.269). Genes: lnt (DA075_05050, A0A2R4WFR9)
  N-terminal S-1,2-diacyl-sn-glyceryl-L-cysteinyl-[lipoprotein] + a glycerophospholipid = N-acyl-S-1,2-diacyl-sn-glyceryl-L-cysteinyl-[lipoprotein] + a 2-acyl-sn-glycero-3-phospholipid + H(+) [RHEA:48228]

Pathway: lipoprotein biosynthesis (N-acyl transfer) (protein modification) in Methylobacterium currus.
